# Peroxisome - Sulfurimicrobium lacus skT11
KEGG pathway slac04146
Organism: Sulfurimicrobium lacus skT11 (Prokaryotes > Bacteria > Betaproteobacteria > Sulfurimicrobium)
Derived from the reference map by orthology, which does not show that the pathway is active here.
Only part of this genome's gene assignments is listed here.
Class: Cellular Processes > Transport and catabolism

## Genes
  icd (SKTS_12250): isocitrate dehydrogenase [K00031; EC 1.1.1.42]
  SKTS_04980: long-chain-fatty-acid---CoA ligase [K01897; EC 6.2.1.3]
  SKTS_08850: catalase [K03781; EC 1.11.1.6]
  sodB (SKTS_14140): superoxide dismutase, Fe-Mn family [K04564; EC 1.15.1.1]
